Glycosaminoglycan biosynthesis - chondroitin sulfate / dermatan sulfate - Scleropages formosus (Asian bonytongue)
KEGG pathway sfm00532
Organism: Scleropages formosus (Asian bonytongue) (Eukaryotes > Animals > Fishes > other Teleostei)
Derived from the reference map by orthology, which does not show that the pathway is active here.
Class: Metabolism > Glycan biosynthesis and metabolism

Glycosaminoglycans (GAGs) are linear polysaccharide chains consisting of repeating disaccharide units and form proteglycans by covalently attaching to their core proteins. Chondroitin sulfate (CS) is a glycosaminoglycan with the disaccharide unit of beta-D-galactosamine (GalNAc) and beta-D-glucuronic acid (GlcA), and often modified with ester-linked sulfate at certain positions. Dermatan sulfate (DS) is a modified form of CS, in which a portion of D-glucuronate residues is epimerized to L-iduronates (IdoA). CS and DS are linked to serine residues in core proteins via a linkage tetrasaccharide formed by the transfer of xylose and three more residues. The assembly process of CS is initiated by transferring GalNAc residue to the linkage tetrasaccharide. The polymerization is catalyzed by bifunctional enzymes (chondroitin synthases) possessing both beta 1,3 glucuronosyltransferase and beta 1,4 N-acetylgalactosaminyltransferase activities. Chondroitin polymerization also requires the action of the chondroitin polymerizing factor. There are various O-sulfation patterns in CS and DS, where 4-O sulfation and 6-O sulfation of GalNAc and 2-O-sulfation of the uronic acids (GlcA / IdoA) are mainly found.

## Glycosaminoglycan biosynthesis, linkage tetrasaccharide (module M00057, complete in this genome)
(1) [Protein]-L-serine => (Xyl)1 (Ser)1. UDP-D-xylose + [Protein]-L-serine <=> UDP + G00154 (R05925, EC 2.4.2.26). Catalysed by protein xylosyltransferase: xylt1 (108926485).
(2) (Xyl)1 (Ser)1 => (Gal)1 (Xyl)1 (Ser)1. UDP-D-galactose + G00154 <=> UDP + G00155 (R05926, EC 2.4.1.133). Catalysed by xylosylprotein 4-beta-galactosyltransferase: b4galt7 (108923004).
(3) (Gal)1 (Xyl)1 (Ser)1 => (Gal)2 (Xyl)1 (Ser)1. UDP-D-galactose + G00155 <=> UDP + G00156 (R05927, EC 2.4.1.134). Catalysed by galactosylxylosylprotein 3-beta-galactosyltransferase: b3galt6 (108938192).
(4) (Gal)2 (Xyl)1 (Ser)1 => (Gal)2 (GlcA)1 (Xyl)1 (Ser)1. UDP-D-glucuronate + G00156 <=> UDP + G00157 (R05928, EC 2.4.1.135). Catalysed by galactosylgalactosylxylosylprotein 3-beta-glucuronosyltransferase 3: b3gat3 (108925220).

## Glycosaminoglycan biosynthesis, chondroitin sulfate backbone (module M00058, complete in this genome)
(1) (Gal)2 (GlcA)1 (Xyl)1 (Ser)1 => (Gal)2 (GalNAc)1 (GlcA)1 (Xyl)1 (Ser)1. UDP-N-acetyl-D-galactosamine + G00157 <=> UDP + G00158 (R05929, EC 2.4.1.174). Catalysed by chondroitin sulfate N-acetylgalactosaminyltransferase 1/2: csgalnact1a (108924956), csgalnact2 (108932703).
(2) (Gal)2 (GalNAc)1 (GlcA)1 (Xyl)1 (Ser)1 => (Gal)2 (GalNAc)1 (GlcA)2 (Xyl)1 (Ser)1. UDP-D-glucuronate + G00158 <=> UDP + G00159 (R05931, EC 2.4.1.226). Catalysed by chondroitin polymerizing factor: 108927889, chpf (108928905); chondroitin polymerizing factor 2: chpf2 (108937727), 108942333; chondroitin sulfate synthase: chsy3 (108929877), chsy1 (108940853), 108941998.
(3) (Gal)2 (GalNAc)1 (GlcA)2 (Xyl)1 (Ser)1 => (Gal)2 (GalNAc)2 (GlcA)2 (Xyl)1 (Ser)1. UDP-N-acetyl-D-galactosamine + G00159 <=> UDP + G00160 (R05932, EC 2.4.1.175). Catalysed by chondroitin polymerizing factor: 108927889, chpf; chondroitin sulfate synthase: chsy3, chsy1, 108941998.

## Further reactions
  Chondroitin <=> Dermatan (R04104, EC 5.1.3.19). Catalysed by chondroitin-glucuronate 5-epimerase: dse (108929390), 108937494.

## Other genes on the map
  108918170: chondroitin 4-sulfotransferase 11 [K01017; EC 2.8.2.5]
  chst11 (108920743): chondroitin 4-sulfotransferase 11 [K01017; EC 2.8.2.5]
  chst3a (108939494): chondroitin 6-sulfotransferase 3 [K01020; EC 2.8.2.17]
  chst12a (108922503): chondroitin 4-sulfotransferase 12 [K04742; EC 2.8.2.5]
  108920412: chondroitin 6-sulfotransferase 7 [K04743; EC 2.8.2.17]
  chst7 (108933106): chondroitin 6-sulfotransferase 7 [K04743; EC 2.8.2.17]
  chst14 (108922740): dermatan 4-sulfotransferase 1 [K08105; EC 2.8.2.35]
  108932796: carbohydrate sulfotransferase 15-like isoform X1 [K08106; EC 2.8.2.33]
  chst15 (108939475): carbohydrate sulfotransferase 15 isoform X1 [K08106; EC 2.8.2.33]

## Modules complete in this genome
  Glycosaminoglycan biosynthesis, linkage tetrasaccharide (M00057)
  Glycosaminoglycan biosynthesis, chondroitin sulfate backbone (M00058)
